# Hypertrophic cardiomyopathy - Budorcas taxicolor (takin)
KEGG pathway btax05410
Organism: Budorcas taxicolor (takin) (Eukaryotes > Animals > Mammals > Artiodactyla)
Projected from a reference pathway through KEGG orthologs, so not all of it need apply to this organism.
Class: Human Diseases > Cardiovascular disease

Hypertrophic cardiomyopathy (HCM) is a primary myocardial disorder with an autosomal dominant pattern of inheritance that is characterized by hypertrophy of the left ventricles with histological features of myocyte hypertrophy, myfibrillar disarray, and interstitial fibrosis. HCM is one of the most common inherited cardiac disorders, with a prevalence in young adults of 1 in 500. Hundreds of mutations in the genes that encode protein constituents of the sarcomere have been identified in HCM. These mutations increase the Ca2+ sensitivity of cardiac myofilaments. Increased myofilament Ca2+ sensitivity is expected to increase the ATP utilization by actomyosin at submaximal Ca2+ concentrations, which might cause an imbalance in energy supply and demand in the heart under severe stress. The inefficient use of ATP suggests that an inability to maintain normal ATP levels could be the central abnormality. This theory might be supported by the discovery of the role of a mutant PRKAG2 gene in HCM, which in active form acts as a central sensing mechanism protecting cells from depletion of ATP supplies. The increase in the myfilament Ca2+ sensitivity well account for the diastolic dysfunction of model animals as well as human patients of HCM. It has been widely proposed that left ventricular hypertrophy is not a primary manifestation but develops as compensatory response to sarcomere dysfunction.

## Interactions and regulation (reference wiring, genes placed by orthology)
Key: -> activation, -| inhibition, => induced expression, =| repressed expression, --- binding, -+- dissociation, ..> indirect effect, -/- lost interaction, ... state change.
LAMA2/LAMA1 --- DAG1
DAG1 --- DAG1
DAG1 --- DMD
DMD --- ACTB/ACTG1
ITGB1 group (ITGB1, ITGB3, ITGB4, ITGB5, ITGB6, ITGB7, ITGB8) --- ACTB/ACTG1
SSPN --- the complex of SGCD + SGCG/SGCZ + SGCB + SGCA/SGCE
DTNA --- the complex of SNTA1 group (SNTA1, SNTB1, SNTB2, 128071122 [SNTB]) + NOS1 + DMD
CAV3 --- NOS1
TNNC1 --- TNNI3; TNNT2
TNNT2 --- TNNI3; TPM1 group (TPM1, TPM2, TPM3, TPM4, 128048068 [TPM3], 128050312 [TPM3], 128058184 [TPM4])
TNNI3 --- ACTC1
ACTC1 --- TPM1 group; 128054194 [MYH6_7]/128054195 [MYH6_7]
128054194 [MYH6_7]/128054195 [MYH6_7] --- MYL3; MYL2
MYBPC3 --- 128054194 [MYH6_7]/128054195 [MYH6_7]

## Genes
ACE (128064606): angiotensin-converting enzyme [K01283; EC 3.4.15.1]
128065386: angiotensin-converting enzyme-like protein Ace3 [K01283; EC 3.4.15.1]
TNF (128056772): tumor necrosis factor [K03156]
CACNA1C (128048945): voltage-dependent L-type calcium channel subunit alpha-1C [K04850]
CACNA1D (128052044): voltage-dependent L-type calcium channel subunit alpha-1D [K04851]
CACNA1F (128070004): voltage-dependent L-type calcium channel subunit alpha-1F [K04853]
CACNA1S (128061188): voltage-dependent L-type calcium channel subunit alpha-1S isoform X1 [K04857]
CACNA2D1 (128046666): voltage-dependent calcium channel subunit alpha-2/delta-1 [K04858]
CACNA2D2 (128054644): voltage-dependent calcium channel subunit alpha-2/delta-2 [K04859]
CACNA2D3 (128047111): voltage-dependent calcium channel subunit alpha-2/delta-3 [K04860]
CACNA2D4 (128048256): voltage-dependent calcium channel subunit alpha-2/delta-4 [K04861]
CACNB1 (128065237): voltage-dependent L-type calcium channel subunit beta-1 [K04862]
CACNB2 (128058156): voltage-dependent L-type calcium channel subunit beta-2 [K04863]
CACNB3 (128048899): voltage-dependent L-type calcium channel subunit beta-3 isoform X1 [K04864]
CACNB4 (128064089): voltage-dependent L-type calcium channel subunit beta-4 [K04865]
CACNG1 (128064592): voltage-dependent calcium channel gamma-1 subunit [K04866]
CACNG2 (128048584): voltage-dependent calcium channel gamma-2 subunit [K04867]
CACNG3 (128043545): voltage-dependent calcium channel gamma-3 subunit [K04868]
CACNG4 (128065398): voltage-dependent calcium channel gamma-4 subunit [K04869]
CACNG5 (128065383): voltage-dependent calcium channel gamma-5 subunit [K04870]
CACNG6 (128063025): voltage-dependent calcium channel gamma-6 subunit isoform X1 [K04871]
CACNG7 (128063783): voltage-dependent calcium channel gamma-7 subunit [K04872]
CACNG8 (128063702): voltage-dependent calcium channel gamma-8 subunit [K04873]
RYR2 (128048064): ryanodine receptor 2 [K04962]
IL6 (128046952): interleukin-6 [K05405]
IGF1 (128048032): insulin-like growth factor I [K05459]
LAMA2 (128053075): laminin subunit alpha-2 [K05637]
LAMA1 (128067370): laminin subunit alpha-1 [K05637]
ACTB (128043956): actin, cytoplasmic 1 [K05692]
ACTG1 (128064385): actin, cytoplasmic 2 [K05692]
ITGB1 (128058839): integrin beta-1 isoform X1 [K05719]
SLC8A3 (128053855): sodium/calcium exchanger 3 isoform X1 [K05849]
SLC8A1 (128055912): sodium/calcium exchanger 1 [K05849]
SLC8A2 (128063396): sodium/calcium exchanger 2 [K05849]
ATP2A1 (128043941): sarcoplasmic/endoplasmic reticulum calcium ATPase 1 [K05853; EC 7.2.2.10]
ATP2A2 (128062068): sarcoplasmic/endoplasmic reticulum calcium ATPase 2 isoform X1 [K05853; EC 7.2.2.10]
ATP2A3 (128065652): sarcoplasmic/endoplasmic reticulum calcium ATPase 3 [K05853; EC 7.2.2.10]
TNNC1 (128047350): troponin C, slow skeletal and cardiac muscles [K05865]
DAG1 (128053542): dystroglycan 1 [K06265]
ITGA2B (128065265): integrin alpha-IIb [K06476]
ITGA1 (128065939): integrin alpha-1 [K06480]
ITGA2 (128066170): integrin alpha-2 [K06481]
ITGA3 (128065072): integrin alpha-3 [K06482]
ITGA4 (128043513): integrin alpha-4 [K06483]
ITGA5 (128048841): integrin alpha-5 isoform X1 [K06484]
ITGA6 (128063440): integrin alpha-6 isoform X1 [K06485]
ITGAV (128061467): integrin alpha-V [K06487]
ITGB3 (128064875): integrin beta-3 [K06493]
ITGB4 (128064497): integrin beta-4 [K06525]
ITGA7 (128048509): integrin alpha-7 isoform X1 [K06583]
ITGA8 (128058543): integrin alpha-8 [K06584]
ITGA9 (128046826): integrin alpha-9 [K06585]
ITGA10 (128044498): integrin alpha-10 [K06586]
ITGA11 (128054246): integrin alpha-11 [K06587]
ITGB5 (128061565): integrin beta-5 [K06588]
ITGB6 (128068538): integrin beta-6 [K06589]
ITGB7 (128048309): LOW QUALITY PROTEIN: integrin beta-7 [K06590]
ITGB8 (128046829): integrin beta-8 [K06591]
PRKAA2 (128044580): 5'-AMP-activated protein kinase catalytic subunit alpha-2 [K07198; EC 2.7.11.31]
PRKAA1 (128065926): 5'-AMP-activated protein kinase catalytic subunit alpha-1 isoform X1 [K07198; EC 2.7.11.31]
PRKAB2 (128045108): 5'-AMP-activated protein kinase subunit beta-2 [K07199]
PRKAB1 (128062051): 5'-AMP-activated protein kinase subunit beta-1 [K07199]
PRKAG3 (128043818): 5'-AMP-activated protein kinase subunit gamma-3 isoform X1 [K07200]
PRKAG2 (128046252): 5'-AMP-activated protein kinase subunit gamma-2 [K07200]
PRKAG1 (128048815): 5'-AMP-activated protein kinase subunit gamma-1 isoform X1 [K07200]
DES (128064785): desmin [K07610]
TPM3 (128044429): tropomyosin alpha-3 chain isoform X1 [K09290]
128048068: LOW QUALITY PROTEIN: tropomyosin alpha-3 chain-like [K09290]
128050312: LOW QUALITY PROTEIN: tropomyosin alpha-3 chain-like [K09290]
AGT (128048317): angiotensinogen [K09821]
MYL2 (128062159): myosin regulatory light chain 2, ventricular/cardiac muscle isoform isoform X1 [K10351]
DMD (128070127): dystrophin [K10366]
TPM1 (128054209): tropomyosin alpha-1 chain isoform X1 [K10373]
TPM2 (128052479): tropomyosin beta chain [K10374]
TPM4 (128051408): tropomyosin alpha-4 chain isoform X1 [K10375]
128058184: tropomyosin alpha-4 chain-like [K10375]
TNNI3 (128063310): troponin I, cardiac muscle [K12044]
TNNT2 (128061238): troponin T, cardiac muscle [K12045]
ACTC1 (128054423): actin, alpha cardiac muscle 1 [K12314]
SGCD (128051743): delta-sarcoglycan [K12563]
SGCG (128057669): gamma-sarcoglycan [K12564]
SGCA (128064822): alpha-sarcoglycan [K12565]
SGCB (128049488): beta-sarcoglycan [K12566]
TTN (128043950): titin isoform X1 [K12567; EC 2.7.11.1]
MYBPC3 (128060158): myosin-binding protein C, cardiac-type [K12568]
EMD (128070022): emerin [K12569]
LMNA (128044385): lamin [K12641]
MYL3 (128044416): myosin light chain 3 [K12749]
CAV3 (128046664): caveolin-3 [K12959]
NOS1 (128062518): nitric oxide synthase, brain [K13240; EC 1.14.13.39]
TGFB1 (128063320): transforming growth factor beta-1 proprotein [K13375]
TGFB2 (128061503): transforming growth factor beta-2 proprotein [K13376]
TGFB3 (128053888): transforming growth factor beta-3 proprotein [K13377]
EDN1 (128056360): endothelin-1 isoform X1 [K16366]
128054194: myosin-7 [K17751]
128054195: myosin-6 [K17751]
SSPN (128047480): sarcospan [K22194]
SNTA1 (128058424): alpha-1-syntrophin isoform X1 [K24063]
SNTB1 (128059313): beta-1-syntrophin [K24064]
SNTB2 (128063337): beta-2-syntrophin [K24064]
128071122: beta-2-syntrophin [K24064]
DTNA (128067423): dystrobrevin alpha isoform X1 [K26998]
SGCE (128046536): epsilon-sarcoglycan isoform X1 [K27061]
SGCZ (128068313): zeta-sarcoglycan [K27062]
